Steroid degradation - Kosakonia oryzae
KEGG pathway kor00984
Organism: Kosakonia oryzae (Prokaryotes > Bacteria > Enterobacteria > Kosakonia)
The steps and any description are KEGG's general ones. This genome's genes are matched to them by orthology.
Class: Metabolism > Xenobiotics biodegradation and metabolism

[Reactions]
- 3-[(3aS,4S,5R,7aS)-5-Hydroxy-7a-methyl-1-oxooctahydro-1H-inden-4-yl]-3-oxopropanoyl-CoA => Acetyl-CoA + (3aS,4S,5R,7aS)-5-Hydroxy-7a-methyl-1-oxooctahydro-1H-indene-4-carboxyl-CoA. 3-[(3aS,4S,5R,7aS)-5-Hydroxy-7a-methyl-1-oxooctahydro-1H-inden-4-yl]-3-oxopropanoyl-CoA + CoA <=> (3aS,4S,5R,7aS)-5-Hydroxy-7a-methyl-1-oxooctahydro-1H-indene-4-carboxyl-CoA + Acetyl-CoA (R13479, EC 2.3.1.16). Catalysed by acetyl-CoA acyltransferase: fadI (AWR26_07820), fadA (AWR26_23960).
- 9-Carboxy-6-methyl-3,7-dioxononanoyl-CoA => Acetyl-CoA + 7-Carboxy-4-methyl-5-oxoheptanoyl-CoA. 9-Carboxy-6-methyl-3,7-dioxononanoyl-CoA + CoA <=> 7-Carboxy-4-methyl-5-oxoheptanoyl-CoA + Acetyl-CoA (R13483, EC 2.3.1.16). Catalysed by acetyl-CoA acyltransferase: fadI, fadA.
- 3,24-Dioxocholest-4-en-26-oyl-CoA => Propanoyl-CoA + 3-Oxochol-4-en-24-oyl-CoA. 3,24-Dioxocholest-4-en-26-oyl-CoA + CoA <=> 3-Oxochol-4-en-24-oyl-CoA + Propanoyl-CoA (R13467, EC 2.3.1.16). Catalysed by acetyl-CoA acyltransferase: fadI, fadA.
- 3,22-Dioxochol-4-en-24-oyl-CoA => Acetyl-CoA + 3-Oxopregnene-20-carboxyl-CoA. 3,22-Dioxochol-4-en-24-oyl-CoA + CoA <=> 3-Oxopregnene-20-carboxyl-CoA + Acetyl-CoA (R13471, EC 2.3.1.16). Catalysed by acetyl-CoA acyltransferase: fadI, fadA.
